Organism: Equus caballus

Receptors in cell-cell communication lists:
- CD69: listed by ConnectomeDB2025; inferred from the human pair; PMID 28783682

Ligand: MYL12B